Pathway: Biosynthesis of various plant secondary metabolites - Haemophilus influenzae 10810 (serotype b)
KEGG pathway hiu00999
Organism: Haemophilus influenzae 10810 (serotype b) (Prokaryotes > Bacteria > other Gammaproteobacteria > Haemophilus)
Derived from the reference map by orthology, which does not show that the pathway is active here.
Class: Metabolism > Biosynthesis of other secondary metabolites

## Reactions
  L-Methionine => S-Adenosyl-L-methionine. Orthophosphate + Diphosphate + S-Adenosyl-L-methionine <=> ATP + L-Methionine + H2O (R00177, EC 2.5.1.6). Catalysed by S-adenosylmethionine synthetase: HIB_13290.
  3-Dehydroshikimate => 3,5-Dehydroshikimate. 3-Dehydroshikimate + NADP+ <=> 3,5-Dehydroshikimate + NADPH + H+ (R12885, EC 1.1.1.25). Catalysed by shikimate dehydrogenase: HIB_07350, HIB_07850.

## Compounds on the reference map, across all species
S-Adenosyl-L-methionine; Acetyl-CoA; Oxaloacetate; L-Aspartate; L-Methionine; Phosphoenolpyruvate; L-Tryptophan; L-Phenylalanine; L-Tyrosine; Malonyl-CoA; Anthranilate; Agmatine; p-Coumaroyl-CoA; Chorismate; Prephenate; Caffeoyl-CoA; Geranylgeranyl diphosphate; Feruloyl-CoA; trans-Cinnamate; trans,trans-Farnesyl diphosphate; Indole; Shikimate; Coniferyl alcohol; Squalene; Bergaptol; Xanthotoxol; (S)-2,3-Epoxysqualene; 1-O-Galloyl-beta-D-glucose; 3-(2-Hydroxyphenyl)propanoate; Gallate; Scopolin; Bergapten; Scopoletin; trans-2-Hydroxycinnamate; Xanthotoxin; Isopimpinellin; Dihydrocoumarin; 3-Dehydroshikimate; 5-Hydroxyxanthotoxin; Indoleglycerol phosphate; p-Coumaroylagmatine; Pentagalloylglucose; DIMBOA-glucoside; trans-beta-D-Glucosyl-2-hydroxycinnamate; Nicotianamine; (+)-Pinoresinol; cis-2-Hydroxycinnamate; cis-beta-D-Glucosyl-2-hydroxycinnamate; Coumarin; Zeaxanthin; Dronabinol; Cannabidiol; Gramine; Hordatine A; Hordatine B; Crocetin; Crocin; beta-Amyrin; Echinocystic acid; Ginsenoside Rg1; Quillaic acid; Angelicin; Esculetin; Fraxetin; Marmesin; Psoralen; Scoparone; Umbelliferone; Deoxypodophyllotoxin; Dihydroanhydropodorhizol; Lariciresinol; Matairesinol; Cannabidiolic acid; Podophyllotoxin; 3-Hydroxyindolin-2-one; Indolin-2-one; 2'-Deoxymugineic acid; 3''-Deamino-3''-oxonicotianamine; Mugineic acid; 3-Epihydroxymugineic acid; 3-Epihydroxy-2'-deoxymugineic acid; HBOA; DIBOA; DIBOA-glucoside; Picrocrocin; Safranal; Oleanolic acid; trans-Crocetin (beta-D-glucosyl) (beta-D-gentibiosyl) ester; TRIBOA-glucoside; Isoscopoletin; Osthenol; Demethylsuberosin; Secoisolariciresinol; Feruloylagmatine; (+)-Columbianetin; Crocetin dialdehyde; (3S)-3-Hydroxycyclocitral; Dammarenediol-II; beta-D-Glucosyl crocetin; Bis(beta-D-glucosyl) crocetin; beta-D-Gentiobiosyl crocetin; Cannabigerolate; 3,5,7-Trioxododecanoyl-CoA; 2,4-Dihydroxy-6-pentylbenzoate; (-)-Lariciresinol; (-)-Pinoresinol; (+)-Secoisolariciresinol; Ginsenoside Rb1; Protopanaxadiol; Protopanaxatriol; Ginsenoside Rd; Ginsenoside Rg3; Ginsenoside F2; Ginsenoside F1; beta-Citraurin; Bursehernin; (-)-5'-Demethylyatein; Pluviatolide; 6-Hydroxyferuloyl-CoA; 3-(Aminomethyl)indole; (1H-Indol-3-yl)-N-methylmethanamine; Delta9-Tetrahydrocannabinolate; Sideretin; 2,4-Dihydroxycinnamoyl-CoA; Ginsenoside C-K; (20S)-Ginsenoside Rh2; Ginsenoside Rh1; Bergamottin; Epoxybergamottin; 6',7'-Dihydroxybergamottin; 3,5-Dehydroshikimate; 5,8-Dihydroxypsoralen; 8-Hydroxybergapten; 6,7,8-Trihydroxycoumarin; Quillaic acid 3-O-beta-D-glucuronide; Quillaic acid 3-O-beta-D-galactosyl-1,2-beta-D-glucuronide; Quillaic acid 3-O-beta-D-xylosyl-1,3-(beta-D-galactosyl-1,2)-beta-D-glucuronide; Quillaic acid 3-O-alpha-L-rhamnosyl-1,3-(beta-D-galactosyl-1,2)-beta-D-glucuronide; Quillaic acid 3-O-beta-D-xylosyl-1,3-(beta-D-galactosyl-1,2)-beta-D-glucuronide-28-O-beta-D-fucoside; Quillaic acid 3-O-alpha-L-rhamnosyl-1,3-(beta-D-galactosyl-1,2)-beta-D-glucuronide-28-O-beta-D-fucoside; Quillaic acid 3-O-beta-D-xylosyl-1,3-(beta-D-galactosyl-1,2)-beta-D-glucuronide-28-O-alpha-L-rhamnosyl-1,2-beta-D-fucoside; Quillaic acid 3-O-alpha-L-rhamnosyl-1,3-(beta-D-galactosyl-1,2)-beta-D-glucuronide-28-O-alpha-L-rhamnosyl-1,2-beta-D-fucoside; Quillaic acid 3-O-beta-D-xylosyl-1,3-(beta-D-galactosyl-1,2)-beta-D-glucuronide-28-O-beta-D-xylosyl-1,4-alpha-L-rhamnosyl-1,2-beta-D-fucoside; Quillaic acid 3-O-alpha-L-rhamnosyl-1,3-(beta-D-galactosyl-1,2)-beta-D-glucuronide-28-O-beta-D-xylosyl-1,4-alpha-L-rhamnosyl-1,2-beta-D-fucoside; Quillaic acid 3-O-beta-D-xylosyl-1,3-(beta-D-galactosyl-1,2)-beta-D-glucuronide-28-O-beta-D-xylosyl-1,3-beta-D-xylosyl-1,4-alpha-L-rhamnosyl-1,2-beta-D-fucoside; Quillaic acid 3-O-alpha-L-rhamnosyl-1,3-(beta-D-galactosyl-1,2)-beta-D-glucuronide-28-O-beta-D-xylosyl-1,3-beta-D-xylosyl-1,4-alpha-L-rhamnosyl-1,2-beta-D-fucoside; Quillaic acid 3-O-beta-D-xylosyl-1,3-(beta-D-galactosyl-1,2)-beta-D-glucuronide-28-O-beta-D-apiosyl-1,3-beta-D-xylosyl-1,4-alpha-L-rhamnosyl-1,2-beta-D-fucoside; Quillaic acid 3-O-alpha-L-rhamnosyl-1,3-(beta-D-galactosyl-1,2)-beta-D-glucuronide-28-O-beta-D-apiosyl-1,3-beta-D-xylosyl-1,4-alpha-L-rhamnosyl-1,2-beta-D-fucoside; Quillaic acid 3-O-beta-D-xylosyl-1,3-(beta-D-galactosyl-1,2)-beta-D-glucuronide 28-O-beta-D-apiosyl-1,3-beta-D-xylosyl-1,4-(beta-D-glucosyl-1,3)-alpha-L-rhamnosyl-1,2-(alpha-L-rhamnosyl-1,3)-4-O-acetyl-beta-D-fucoside

## Related pathways
  Glycolysis / Gluconeogenesis; Citrate cycle (TCA cycle); Cysteine and methionine metabolism; Phenylalanine, tyrosine and tryptophan biosynthesis; Terpenoid backbone biosynthesis
